L-histidine biosynthesis in Thiomonas delicata

Class: Amino-acid biosynthesis. Proteins placed by automatic annotation (unreviewed entries).

Sub-pathway: L-histidine from 5-phospho-alpha-D-ribose 1-diphosphate
Step 1 of 9: ATP phosphoribosyltransferase (EC 2.4.2.17). Genes: hisG (THIARS_40032, A0A238CZI8)
  1-(5-phospho-beta-D-ribosyl)-ATP + diphosphate = 5-phospho-alpha-D-ribose 1-diphosphate + ATP [RHEA:18473]
Step 4 of 9: 1-(5-phosphoribosyl)-5-[(5-phosphoribosylamino)methylideneamino]imidazole-4-carboxamide isomerase (EC 5.3.1.16). Genes: hisA (THIARS_40027, A0A238CZH8)
  1-(5-phospho-beta-D-ribosyl)-5-[(5-phospho-beta-D-ribosylamino)methylideneamino]imidazole-4-carboxamide = 5-[(5-phospho-1-deoxy-D-ribulos-1-ylimino)methylamino]-1-(5-phospho-beta-D-ribosyl)imidazole-4-carboxamide [RHEA:15469]
Step 5 of 9: imidazole glycerol-phosphate synthase (EC 4.3.2.10). Genes: hisF (THIARS_40026, A0A238CZJ7)
  5-[(5-phospho-1-deoxy-D-ribulos-1-ylimino)methylamino]-1-(5-phospho-beta-D-ribosyl)imidazole-4-carboxamide + L-glutamine = D-erythro-1-(imidazol-4-yl)glycerol 3-phosphate + 5-amino-1-(5-phospho-beta-D-ribosyl)imidazole-4-carboxamide + L-glutamate + H(+) [RHEA:24793]
Step 5 of 9: imidazole glycerol-phosphate synthase (EC 4.3.2.10); glutaminase (EC 3.5.1.2). Genes: hisH (THIARS_40028, A0A238CZI3)
  5-[(5-phospho-1-deoxy-D-ribulos-1-ylimino)methylamino]-1-(5-phospho-beta-D-ribosyl)imidazole-4-carboxamide + L-glutamine = D-erythro-1-(imidazol-4-yl)glycerol 3-phosphate + 5-amino-1-(5-phospho-beta-D-ribosyl)imidazole-4-carboxamide + L-glutamate + H(+) [RHEA:24793]
  L-glutamine + H2O = L-glutamate + NH4(+) [RHEA:15889]
Step 6 of 9: imidazoleglycerol-phosphate dehydratase (EC 4.2.1.19). Genes: hisB (THIARS_40029, A0A238CZI4)
  D-erythro-1-(imidazol-4-yl)glycerol 3-phosphate = 3-(imidazol-4-yl)-2-oxopropyl phosphate + H2O [RHEA:11040]
Step 7 of 9: histidinol-phosphate transaminase (EC 2.6.1.9). Genes: hisC (THIARS_40030, A0A238CZJ5), hisC (THIARS_71036, A0A238D7X9)
  L-histidinol phosphate + 2-oxoglutarate = 3-(imidazol-4-yl)-2-oxopropyl phosphate + L-glutamate [RHEA:23744]
Step 9 of 9: histidinol dehydrogenase (EC 1.1.1.23). Genes: hisD (THIARS_40031, A0A238CZJ2)
  L-histidinol + 2 NAD(+) + H2O = L-histidine + 2 NADH + 3 H(+) [RHEA:20641]

Not placed at a step:
Other members. Genes: hisZ (THIARS_80332, A0A238D901)
